Organism: Streptomyces xiamenensis. Proteins placed by automatic annotation (unreviewed entries).

Sub-pathway: S-adenosyl-L-methionine from L-methionine
Step 1 of 1: methionine adenosyltransferase (EC 2.5.1.6). Genes: metK (SXIM_03320, A0A0F7CMT4)
  L-methionine + ATP + H2O = S-adenosyl-L-methionine + phosphate + diphosphate [RHEA:21080]

Pathway: S-adenosyl-L-methionine biosynthesis (amino-acid biosynthesis) in Streptomyces xiamenensis.
